Guanine degradation in Acinetobacter boissieri

Class: Purine metabolism. Proteins placed by automatic annotation (unreviewed entries).

Sub-pathway: xanthine from guanine
Step 1 of 1: guanine deaminase (EC 3.5.4.3). Genes: SAMN05421733_11442 (A0A1G6K5B2)
  guanine + H2O + H(+) = xanthine + NH4(+) [RHEA:14665]
